L-phenylalanine biosynthesis in Suttonella indologenes

Class: Amino-acid biosynthesis. Proteins placed by automatic annotation (unreviewed entries).

Sub-pathway: phenylpyruvate from prephenate
Step 1 of 1: prephenate dehydratase (EC 4.2.1.51); chorismate mutase (EC 5.4.99.5). Genes: pheA (NCTC10717_00631, A0A380MKH2)
  prephenate + H(+) = 3-phenylpyruvate + CO2 + H2O [RHEA:21648]
  chorismate = prephenate [RHEA:13897]
